A KEGG organism pathway
Organism: Pantoea piersonii (Prokaryotes > Bacteria > Enterobacteria > Pantoea)
Derived from the reference map by orthology, which does not show that the pathway is active here.

Reactions
- O-1-Alk-1-enyl-2-acyl-sn-glycero-3-phosphoethanolamine => 1-(1-Alkenyl)-sn-glycero-3-phosphoethanolamine. O-1-Alk-1-enyl-2-acyl-sn-glycero-3-phosphoethanolamine + H2O <=> 1-(1-Alkenyl)-sn-glycero-3-phosphoethanolamine + Carboxylate (R07379, EC 3.1.1.4). Catalysed by phospholipase A1/A2: pldA (N5580_17330).
- 1-Radyl-2-acyl-sn-glycero-3-phosphocholine => 1-Organyl-2-lyso-sn-glycero-3-phosphocholine. 1-Radyl-2-acyl-sn-glycero-3-phosphocholine + H2O <=> 1-Organyl-2-lyso-sn-glycero-3-phosphocholine + Carboxylate (R07387, EC 3.1.1.4). Catalysed by phospholipase A1/A2: pldA.

This pathway is Ether lipid metabolism - Pantoea piersonii.
KEGG pathway kpie00565
Class: Metabolism > Lipid metabolism
